Iron-sulfur cluster biosynthesis in Colletotrichum tanaceti

Class: Cofactor biosynthesis. Proteins placed by automatic annotation (unreviewed entries).

Other members. Genes: ISU1 (CTA1_5035, A0A4U6X059)
